Chromatin organisation > DNA methylation > RNA-independent DNA methylation > regulatory cofactor (ORTH/VIM)
Lotus japonicus, MapMan bin assignment (MapMan store resource 543)

Identifier: 12.5.2.3
Parent bin: Chromatin organisation > DNA methylation > RNA-independent DNA methylation

Genes assigned to this bin (2):
- lotjagi1g1v0004400
- lotjagi4g1v0278600
